# Protein translocation > nucleus > nucleocytoplasmic transport > nuclear pore complex (NPC) > transmembrane ring > nucleoporin (NDC1)

Organism: Solanum lycopersicum
Source: MapMan bin assignment (PLAZA 5.0)

Genes assigned to this bin (1):
- LOC101265714 (uncharacterized LOC101265714)

Identifier: 23.5.1.1.4.2
Parent bin: Protein translocation > nucleus > nucleocytoplasmic transport > nuclear pore complex (NPC) > transmembrane ring
